A KEGG organism pathway
Organism: Streptococcus oriscaviae (Prokaryotes > Bacteria > Bacilli > Streptococcus)
The steps and any description are KEGG's general ones. This genome's genes are matched to them by orthology.

Reaction sequence 1:
1) 5-Phospho-alpha-D-ribose 1-diphosphate <=> 1-(5-Phospho-D-ribosyl)-ATP. 1-(5-Phospho-D-ribosyl)-ATP + Diphosphate <=> ATP + 5-Phospho-alpha-D-ribose 1-diphosphate (R01071, EC 2.4.2.17). Catalysed by ATP phosphoribosyltransferase: INT76_02520; ATP phosphoribosyltransferase regulatory subunit: INT76_02525.
2) 1-(5-Phospho-D-ribosyl)-ATP => Phosphoribosyl-AMP. 1-(5-Phospho-D-ribosyl)-ATP + H2O <=> Phosphoribosyl-AMP + Diphosphate (R04035, EC 3.6.1.31). Catalysed by phosphoribosyl-ATP pyrophosphohydrolase: hisE (INT76_02480).
3) Phosphoribosyl-AMP => 5-(5-Phospho-D-ribosylaminoformimino)-1-(5-phosphoribosyl)-imidazole-4-carboxamide. Phosphoribosyl-AMP + H2O <=> 5-(5-Phospho-D-ribosylaminoformimino)-1-(5-phosphoribosyl)-imidazole-4-carboxamide (R04037, EC 3.5.4.19). Catalysed by phosphoribosyl-AMP cyclohydrolase: hisI (INT76_02485).
4) 5-(5-Phospho-D-ribosylaminoformimino)-1-(5-phosphoribosyl)-imidazole-4-carboxamide <=> N-(5'-Phospho-D-1'-ribulosylformimino)-5-amino-1-(5''-phospho-D-ribosyl)-4-imidazolecarboxamide (R04640, EC 5.3.1.16). Catalysed by phosphoribosylformimino-5-aminoimidazole carboxamide ribotide isomerase: hisA (INT76_02495).
5) N-(5'-Phospho-D-1'-ribulosylformimino)-5-amino-1-(5''-phospho-D-ribosyl)-4-imidazolecarboxamide => D-erythro-1-(Imidazol-4-yl)glycerol 3-phosphate. N-(5'-Phospho-D-1'-ribulosylformimino)-5-amino-1-(5''-phospho-D-ribosyl)-4-imidazolecarboxamide + L-Glutamine <=> D-erythro-1-(Imidazol-4-yl)glycerol 3-phosphate + 1-(5'-Phosphoribosyl)-5-amino-4-imidazolecarboxamide + L-Glutamate (R04558, EC 4.3.2.10). Catalysed by imidazole glycerol-phosphate synthase subunit HisF: hisF (INT76_02490); imidazole glycerol-phosphate synthase subunit HisH: hisH (INT76_02500).
6) D-erythro-1-(Imidazol-4-yl)glycerol 3-phosphate => 3-(Imidazol-4-yl)-2-oxopropyl phosphate. D-erythro-1-(Imidazol-4-yl)glycerol 3-phosphate <=> 3-(Imidazol-4-yl)-2-oxopropyl phosphate + H2O (R03457, EC 4.2.1.19). Catalysed by imidazoleglycerol-phosphate dehydratase: hisB (INT76_02505).
7) 3-(Imidazol-4-yl)-2-oxopropyl phosphate <=> L-Histidinol phosphate. L-Histidinol phosphate + 2-Oxoglutarate <=> 3-(Imidazol-4-yl)-2-oxopropyl phosphate + L-Glutamate (R03243, EC 2.6.1.9). Catalysed by histidinol-phosphate aminotransferase: INT76_02530.
8) L-Histidinol phosphate => L-Histidinol. L-Histidinol phosphate + H2O <=> L-Histidinol + Orthophosphate (R03013, EC 3.1.3.15). Catalysed by histidinol-phosphatase (PHP family): INT76_02535.
9) L-Histidinol => L-Histidinal. L-Histidinol + NAD+ <=> L-Histidinal + NADH + H+ (R03012, EC 1.1.1.23). Catalysed by histidinol dehydrogenase: hisD (INT76_02515).
10) L-Histidinal => L-Histidine. L-Histidinal + H2O + NAD+ <=> L-Histidine + NADH + H+ (R01163, EC 1.1.1.23). Catalysed by histidinol dehydrogenase: hisD.

Name of this pathway: Histidine metabolism - Streptococcus oriscaviae
KEGG pathway sos00340
Class: Metabolism > Amino acid metabolism

Modules complete in this genome:
  Histidine biosynthesis, PRPP => histidine (M00026)
